Pathway: Glycerolipid metabolism - Actinocatenispora sera
KEGG pathway aser00561
Organism: Actinocatenispora sera (Prokaryotes > Bacteria > Actinomycetota > Actinocatenispora)
Genes are placed on KEGG's reference pathway by orthology. The organism may not use every step.
Class: Metabolism > Lipid metabolism

## Reactions
1-Acyl-sn-glycerol 3-phosphate => Phosphatidate. Phosphatidate + CoA <=> 1-Acyl-sn-glycerol 3-phosphate + Acyl-CoA (R02241, EC 2.3.1.51). Catalysed by 1-acyl-sn-glycerol-3-phosphate acyltransferase: Asera_32990, Asera_48830.
sn-Glycerol 3-phosphate => Glycerol. sn-Glycerol 3-phosphate + H2O <=> Glycerol + Orthophosphate (R00841, EC 3.1.3.21). Catalysed by glycerol-1-phosphatase: Asera_43930.
Glycerol => sn-Glycerol 3-phosphate. ATP + Glycerol <=> ADP + sn-Glycerol 3-phosphate (R00847, EC 2.7.1.30). Catalysed by glycerol kinase: glpK_1 (Asera_33030).
1,2-Diacyl-sn-glycerol => Phosphatidate. ATP + 1,2-Diacyl-sn-glycerol <=> ADP + Phosphatidate (R02240, EC 2.7.1.107). Catalysed by diacylglycerol kinase (ATP): Asera_43560.
Digalactosyl-diacylglycerol => 1,2-Diacyl-3-beta-D-galactosyl-sn-glycerol. Digalactosyl-diacylglycerol + H2O <=> 1,2-Diacyl-3-beta-D-galactosyl-sn-glycerol + D-Galactose (R04470, EC 3.2.1.22). Catalysed by alpha-galactosidase: galA (Asera_13480), Asera_18540, Asera_24450, Asera_35270, Asera_49490, Asera_61100.
Glycerone => Glycerone phosphate. Phosphoenolpyruvate + Glycerone <=> Pyruvate + Glycerone phosphate (R01012, EC 2.7.1.121). Catalysed by phosphoenolpyruvate---glycerone phosphotransferase subunit DhaK: dhaK (Asera_46980); phosphoenolpyruvate---glycerone phosphotransferase subunit DhaL: Asera_46970.
D-Glyceraldehyde <=> D-Glycerate. D-Glyceraldehyde + NAD+ + H2O <=> D-Glycerate + NADH + H+ (R01752, EC 1.2.1.3). Catalysed by aldehyde dehydrogenase (NAD+): Asera_00670.
D-Glycerate => 2-Phospho-D-glycerate. D-Glycerate + ATP <=> 2-Phospho-D-glycerate + ADP (R08572, EC 2.7.1.165). Catalysed by glycerate 2-kinase: glxK (Asera_32330).
Glycerol <=> D-Glyceraldehyde. Glycerol + NADP+ <=> D-Glyceraldehyde + NADPH + H+ (R01041, EC 1.1.1.2). Catalysed by alcohol dehydrogenase (NADP+): Asera_08190.
Acyl-[acyl-carrier protein] => Acyl phosphate. Acyl-[acyl-carrier protein] + Orthophosphate <=> Acyl phosphate + Acyl-carrier protein (R12240, EC 2.3.1.274). Catalysed by phosphate acyltransferase: plsX (Asera_52420).
